2-deoxy-D-ribose 1-phosphate degradation in Pirellulimonas nuda

Class: Carbohydrate degradation. Proteins placed by automatic annotation (unreviewed entries).

Sub-pathway: D-glyceraldehyde 3-phosphate and acetaldehyde from 2-deoxy-alpha-D-ribose 1-phosphate
Step 2 of 2: deoxyribose-phosphate aldolase (EC 4.1.2.4). Genes: deoC1 (Pla175_33490, A0A518DET7)
  2-deoxy-D-ribose 5-phosphate = D-glyceraldehyde 3-phosphate + acetaldehyde [RHEA:12821]
